Galactose metabolism in Aeromicrobium chenweiae

Class: Carbohydrate metabolism. Proteins placed by automatic annotation (unreviewed entries).

Member: UDP-glucose 4-epimerase (EC 5.1.3.2). Genes: galE (C3E78_11055, A0A2S0WMY7)
  UDP-alpha-D-glucose = UDP-alpha-D-galactose [RHEA:22168]
